Tetrahydrofolate interconversion in Edolisoma coerulescens

Class: One-carbon metabolism. Proteins placed by automatic annotation (unreviewed entries).

Member: glycine hydroxymethyltransferase (EC 2.1.2.1). Genes: Shmt1 (EDOCOE_R12191, A0A7K9NHA8)
  (6R)-5,10-methylene-5,6,7,8-tetrahydrofolate + glycine + H2O = (6S)-5,6,7,8-tetrahydrofolate + L-serine [RHEA:15481]
Member: methylenetetrahydrofolate reductase (NADPH) (EC 1.5.1.53); methylenetetrahydrofolate reductase [NAD(P)H] (EC 1.5.1.20). Genes: Mthfr (EDOCOE_R12072, A0A7K9ND29)
  (6S)-5-methyl-5,6,7,8-tetrahydrofolate + NADP(+) = (6R)-5,10-methylene-5,6,7,8-tetrahydrofolate + NADPH + H(+) [RHEA:19817]
Member: formate--tetrahydrofolate ligase (EC 6.3.4.3). Genes: Mthfd1l (EDOCOE_R08289, A0A7K9MZ23)
  (6S)-5,6,7,8-tetrahydrofolate + formate + ATP = (6R)-10-formyltetrahydrofolate + ADP + phosphate [RHEA:20221]
Member: methenyltetrahydrofolate cyclohydrolase (EC 3.5.4.9); formate--tetrahydrofolate ligase (EC 6.3.4.3). Genes: Mthfd1 (EDOCOE_R03301, A0A7K9NA30)
  (6R)-5,10-methenyltetrahydrofolate + H2O = (6R)-10-formyltetrahydrofolate + H(+) [RHEA:23700]
  (6S)-5,6,7,8-tetrahydrofolate + formate + ATP = (6R)-10-formyltetrahydrofolate + ADP + phosphate [RHEA:20221]
Other members. Genes: Shmt2 (EDOCOE_R10303, A0A7K9NA69)
